Alanine, aspartate and glutamate metabolism - Mycolicibacterium chubuense
KEGG pathway mcb00250
Organism: Mycolicibacterium chubuense (Prokaryotes > Bacteria > Actinomycetota > Mycolicibacterium)
Derived from the reference map by orthology, which does not show that the pathway is active here.
Class: Metabolism > Amino acid metabolism

GABA (gamma-Aminobutyrate) shunt (module M00027, complete in this genome):
1) L-Glutamate => 4-Aminobutanoate. L-Glutamate <=> 4-Aminobutanoate + CO2 (R00261, EC 4.1.1.15). Catalysed by glutamate decarboxylase: Mycch_1085.
2) 4-Aminobutanoate <=> Succinate semialdehyde. 4-Aminobutanoate + 2-Oxoglutarate <=> Succinate semialdehyde + L-Glutamate (R01648, EC 2.6.1.19). Catalysed by 4-aminobutyrate aminotransferase: Mycch_0034; 4-aminobutyrate aminotransferase / (S)-3-amino-2-methylpropionate transaminase / 5-aminovalerate transaminase: Mycch_2310.
3) Succinate semialdehyde => Succinate. Succinate semialdehyde + NAD+ + H2O <=> Succinate + NADH + H+ (R00713, EC 1.2.1.16). Catalysed by succinate-semialdehyde dehydrogenase / glutarate-semialdehyde dehydrogenase: Mycch_1172, Mycch_4272. Alternatively: Succinate semialdehyde + NADP+ + H2O <=> Succinate + NADPH + H+ (R00714, EC 1.2.1.16, 1.2.1.79). Catalysed by succinate-semialdehyde dehydrogenase / glutarate-semialdehyde dehydrogenase: Mycch_1172, Mycch_4272.

Further reactions:
- L-Glutamate <=> Ammonia + 2-Oxoglutarate. L-Glutamate + NAD+ + H2O <=> 2-Oxoglutarate + Ammonia + NADH + H+ (R00243, EC 1.4.1.2). Catalysed by glutamate dehydrogenase: Mycch_3501.
- L-Glutamate <=> Ammonia + 2-Oxoglutarate. L-Glutamate + NADP+ + H2O <=> 2-Oxoglutarate + Ammonia + NADPH + H+ (R00248, EC 1.4.1.13). Catalysed by glutamate synthase (NADPH) large chain: Mycch_2545, Mycch_5044; glutamate synthase (NADPH) small chain: Mycch_2546, Mycch_5043.
- L-Glutamine + 2-Oxoglutarate => L-Glutamate. 2 L-Glutamate + NADP+ <=> L-Glutamine + 2-Oxoglutarate + NADPH + H+ (R00114, EC 1.4.1.13). Catalysed by glutamate synthase (NADPH) large chain: Mycch_2545, Mycch_5044; glutamate synthase (NADPH) small chain: Mycch_2546, Mycch_5043.
- L-Glutamate => L-Glutamine. ATP + L-Glutamate + Ammonia <=> ADP + Orthophosphate + L-Glutamine (R00253, EC 6.3.1.2). Catalysed by glutamine synthetase: Mycch_0036, Mycch_2019, Mycch_2843, Mycch_3226, Mycch_3234, Mycch_4844.
- L-Glutamine => Ammonia + L-Glutamate. L-Glutamine + H2O <=> L-Glutamate + Ammonia (R00256, EC 3.5.1.2, 6.3.5.5). Catalysed by carbamoyl-phosphate synthase large subunit: Mycch_2399; carbamoyl-phosphate synthase small subunit: Mycch_2398; phosphoribosylformylglycinamidine synthase subunit PurQ / glutaminase: Mycch_4492.
- L-Glutamine => Carbamoyl phosphate. 2 ATP + L-Glutamine + HCO3- + H2O <=> 2 ADP + Orthophosphate + L-Glutamate + Carbamoyl phosphate (R00575, EC 6.3.5.5). Catalysed by carbamoyl-phosphate synthase large subunit: Mycch_2399; carbamoyl-phosphate synthase small subunit: Mycch_2398.
- L-Glutamine => D-Glucosamine 6-phosphate. L-Glutamine + D-Fructose 6-phosphate <=> L-Glutamate + D-Glucosamine 6-phosphate (R00768, EC 2.6.1.16). Catalysed by glutamine---fructose-6-phosphate transaminase (isomerizing): Mycch_1079, Mycch_4610, Mycch_4626.
- L-Glutamine => 5-Phosphoribosylamine. 5-Phosphoribosylamine + Diphosphate + L-Glutamate <=> L-Glutamine + 5-Phospho-alpha-D-ribose 1-diphosphate + H2O (R01072, EC 2.4.2.14). Catalysed by amidophosphoribosyltransferase: Mycch_4481.
- (S)-1-Pyrroline-5-carboxylate <=> L-Glutamate. (S)-1-Pyrroline-5-carboxylate + NAD+ + 2 H2O <=> L-Glutamate + NADH + H+ (R00707, EC 1.2.1.88). Catalysed by 1-pyrroline-5-carboxylate dehydrogenase: Mycch_3930.
- (S)-1-Pyrroline-5-carboxylate <=> L-Glutamate. (S)-1-Pyrroline-5-carboxylate + NADP+ + 2 H2O <=> L-Glutamate + NADPH + H+ (R00708, EC 1.2.1.88). Catalysed by 1-pyrroline-5-carboxylate dehydrogenase: Mycch_3930.
- L-Alanine <=> Pyruvate. L-Alanine + 2-Oxoglutarate <=> Pyruvate + L-Glutamate (R00258, EC 2.6.1.2). Catalysed by alanine-synthesizing transaminase: Mycch_0394.
- Pyruvate => L-Alanine. L-Alanine + NAD+ + H2O <=> Pyruvate + Ammonia + NADH + H+ (R00396, EC 1.4.1.1). Catalysed by alanine dehydrogenase: Mycch_2070.
- L-Aspartate => Oxaloacetate. L-Aspartate + H2O + Oxygen <=> Oxaloacetate + Ammonia + Hydrogen peroxide (R00357, EC 1.4.3.16). Catalysed by L-aspartate oxidase: Mycch_2522.
- L-Asparagine => L-Aspartate. L-Asparagine + H2O <=> L-Aspartate + Ammonia (R00485, EC 3.5.1.1). Catalysed by L-asparaginase: Mycch_2495.
- L-Aspartate <=> L-Asparagine. ATP + L-Aspartate + L-Glutamine + H2O <=> AMP + Diphosphate + L-Asparagine + L-Glutamate (R00578, EC 6.3.5.4). Catalysed by asparagine synthase (glutamine-hydrolysing): Mycch_2017, Mycch_3204, Mycch_4354.
- L-Aspartate => N6-(1,2-Dicarboxyethyl)-AMP. GTP + IMP + L-Aspartate <=> GDP + Orthophosphate + N6-(1,2-Dicarboxyethyl)-AMP (R01135, EC 6.3.4.4). Catalysed by adenylosuccinate synthase: Mycch_0445.
- N6-(1,2-Dicarboxyethyl)-AMP => Fumarate. N6-(1,2-Dicarboxyethyl)-AMP <=> Fumarate + AMP (R01083, EC 4.3.2.2). Catalysed by adenylosuccinate lyase: Mycch_4506.
- L-Aspartate => N-Carbamoyl-L-aspartate. Carbamoyl phosphate + L-Aspartate <=> Orthophosphate + N-Carbamoyl-L-aspartate (R01397, EC 2.1.3.2). Catalysed by aspartate carbamoyltransferase catalytic subunit: Mycch_2395.
- L-Aspartate => N-(L-Arginino)succinate. ATP + L-Citrulline + L-Aspartate <=> AMP + Diphosphate + N-(L-Arginino)succinate (R01954, EC 6.3.4.5). Catalysed by argininosuccinate synthase: Mycch_2615.
- N-(L-Arginino)succinate => Fumarate. N-(L-Arginino)succinate <=> Fumarate + L-Arginine (R01086, EC 4.3.2.1). Catalysed by argininosuccinate lyase: Mycch_2616, Mycch_5448, Mycch_5962.

Modules complete in this genome:
- GABA (gamma-Aminobutyrate) shunt (M00027)
